EMBL GEMs Oceanobacillus sojae SK 2: Amino acids and related molecules
Organism: Oceanobacillus sojae SK 2
21 reactions and 20 genes.
The model file names no subsystems; reactions are grouped by the subsystem or pathway that their identifiers have in BiGG, VMH, KEGG or MetaCyc, so a group may be only a fragment of its pathway.

1. Acetylornithine deacetylase (ACODA_1), EC 3.5.1.14, 3.5.1.16
   N2-Acetyl-L-ornithine + H2O => Acetate + L Ornithine  (cytosol)
   Genes: WP_077602440.1

2. N6 acetyl LL 2 6 diaminoheptanedioate amidohydrolase (ADPDA)
   H2O + N6 Acetyl LL 2 6 diaminopimelate <=> LL-2,6-Diaminoheptanedioate + Acetate  (cytosol)
   Genes: WP_077601025.1

3. Ornithine carbamoyltransferase (OCBT_1), EC 2.1.3.3
   Carbamoyl phosphate + L Ornithine <=> L-Citrulline + H+ + Phosphate  (cytosol)
   Genes: WP_077604558.1

4. Ornithine transaminase (ORNTA_1), EC 2.6.1.13
   2-Oxoglutarate + L Ornithine => L-Glutamate + L-Glutamate 5-semialdehyde  (cytosol)
   Genes: WP_077600869.1

5. Acetyl L L diaminopimelate aminotransferase (APTA1i)
   L-Glutamate + N Acetyl L 2 amino 6 oxopimelate => 2-Oxoglutarate + N6 Acetyl LL 2 6 diaminopimelate  (cytosol)
   Genes: WP_077601014.1

6. Histidinol phosphate transaminase (HSTPTr), EC 2.6.1.9
   L-Glutamate + 3-(Imidazol-4-yl)-2-oxopropyl phosphate => 2-Oxoglutarate + H+ + L-Histidinol phosphate  (cytosol)
   Genes: WP_077603030.1 or WP_077604448.1

7. Ornithine transacetylase (ORNTAC_1), EC 2.3.1.35
   N2-Acetyl-L-ornithine + L-Glutamate <=> N-Acetyl-L-glutamate + L Ornithine  (cytosol)
   Genes: WP_077603374.1

8. Tetrahydrodipicolinate acetyltransferase (APATi), EC 2.3.1.-, 2.3.1.89
   Acetyl-CoA + H2O + 2,3,4,5-Tetrahydrodipicolinate => CoA + N Acetyl L 2 amino 6 oxopimelate  (cytosol)
   Genes: WP_077601024.1

9. D alanyl aminopeptidase (DAAOP), EC 3.4.13.22
   D-Alanyl-D-alanine + H2O => 2 D-Alanine  (extracellular space)
   Genes: WP_077602233.1

10. Dihydroxy acid dehydratase  2 3 dihydroxy 3 methylpentanoate (DHAD3)
   (R)-2,3-Dihydroxy-3-methylpentanoate => H2O + R 2 Oxo 3 methylpentanoate  (cytosol)
   Genes: WP_077605178.1

11. Isoleucine dehydrogenase (ILEDHr), EC 1.4.1.20, 1.4.1.9
   H2O + L-Isoleucine + NAD+ <=> H+ + NADH + Ammonium + R 2 Oxo 3 methylpentanoate  (cytosol)
   Genes: WP_077603106.1

12. Gamma glutamyltransferase (GGTAe2), EC 3.4.19, 3.4.19.13
   Reduced glutathione + H2O <=> Cys-Gly + L-Glutamate  (extracellular space)
   Genes: WP_077603913.1

13. Imidazole glycerol 3 phosphate synthase (IG3PS_1), EC 2.4.2.-, 4.1.3.-, 4.3.2.
   L-Glutamine + 5-[(5-phospho-1-deoxyribulos-1-ylamino)methylideneamino]-1-(5-phosphoribosyl)imidazole-4-carboxamide => 5-Amino-1-(5-Phospho-D-ribosyl)imidazole-4-carboxamide + D-erythro-1-(Imidazol-4-yl)glycerol 3-phosphate + L-Glutamate + 2 H+  (cytosol)
   Genes: WP_077604450.1

14. Imidazoleglycerol phosphate dehydratase (IGPDH_1), EC 4.2.1.19
   D-erythro-1-(Imidazol-4-yl)glycerol 3-phosphate + H+ => H2O + 3-(Imidazol-4-yl)-2-oxopropyl phosphate  (cytosol)
   Genes: WP_077604447.1

15. Imidazolonepropionase (IZPN_1), EC 3.5.2, 3.5.2.7
   H2O + 4-Imidazolone-5-propanoate => N-Formimidoyl-L-glutamate  (cytosol)
   Genes: WP_077601779.1

16. Methylmalonate semialdehyde dehydrogenase  acylating (MMSDHir)
   CoA + NAD+ + S Methylmalonate semialdehyde => CO2 + NADH + Propanoyl-CoA  (cytosol)

17. Phosphoribosyl AMP cyclohydrolase (PRAMPC_1), EC 3.5.4.19
   H+ + H2O + 1-(5-Phosphoribosyl)-AMP => 1-(5-Phosphoribosyl)-5-[(5-phosphoribosylamino)methylideneamino]imidazole-4-carboxamide  (cytosol)
   Genes: WP_077604451.1

18. O succinylhomoserine lyase  methanethiol (SHSL3), EC 4.2.99.9
   O-Succinyl-L-homoserine + Methanethiol => H+ + L-Methionine + Succinate  (cytosol)
   Genes: WP_077603258.1

19. L methionine S oxide reductase  H2O2 (METSR_S2)
   Hydrogen peroxide + L-Methionine => H2O + L Methionine S oxide  (cytosol)
   Genes: WP_077602985.1

20. L methionine S oxide reductase  trdrd (METSR_S1), EC 1.8.4.13, 1.8.4.14
   Reduced thioredoxin + L Methionine S oxide => H2O + L-Methionine + Oxidized thioredoxin  (cytosol)
   Genes: WP_077602985.1

21. Tryptophanase  L cysteine (TRPAS1), EC 4.4.1.1, 4.4.1.28, 4.4.1.8
   L-Cysteine + H2O => H+ + Hydrogen sulfide + Ammonium + Pyruvate  (cytosol)
   Genes: WP_077601596.1

Genes: WP_077602440.1, WP_077601025.1, WP_077601024.1, WP_077601014.1, WP_077602233.1, WP_077605178.1, WP_077603913.1, WP_077603030.1, WP_077604448.1, WP_077604450.1, WP_077604447.1, WP_077603106.1, WP_077601779.1, WP_077602985.1, WP_077604558.1, WP_077600869.1, WP_077603374.1, WP_077604451.1, WP_077603258.1, WP_077601596.1